Organism: Photorhabdus khanii NC19. Proteins placed by automatic annotation (unreviewed entries).

Sub-pathway: pyruvate and succinate semialdehyde from 4-hydroxyphenylacetate
Step 1 of 7: flavin reductase (NADH) (EC 1.5.1.36). Genes: PTE_04202 (W3V3Y6)
  a reduced flavin + NAD(+) = an oxidized flavin + NADH + 2 H(+) [RHEA:31303]

Pathway: 4-hydroxyphenylacetate degradation (aromatic compound metabolism) in Photorhabdus khanii NC19.
